One subsystem of EMBL GEMs Zobellia uliginosa MAR 2009 138, a genome-scale metabolic model of Zobellia uliginosa MAR 2009 138: 5 reactions and 3 genes.
The model file names no subsystems; reactions are grouped by the subsystem or pathway that their identifiers have in BiGG, VMH, KEGG or MetaCyc, so a group may be only a fragment of its pathway.

1. GLYCL 2, EC 2.1.2.10
   CO2 + 5,10-Methylenetetrahydrofolate + NADH + Ammonium => Glycine + NAD+ + 5,6,7,8-Tetrahydrofolate  (cytosol)
   Genes: WP_038234544.1

2. Carboxylic acid dissociation
   CO2 + H2O <=> Carbonic acid  (cytosol)
   Genes: WP_038236307.1

3. Ferredoxin-nitrate reductase, EC 1.7.7.2
   2 H+ + Nitrate + 2 Reduced ferredoxin => H2O + Nitrite + 2 Oxidized ferredoxin  (cytosol)
   Genes: WP_038236570.1

4. Nitrite Reductase (Ubiquinole-8, periplasm)
   3 Ubiquinol-8 [cytosol] + 2 H+ [periplasm] + Nitrite [periplasm] => 3 Ubiquinone-8 [cytosol] + 2 H2O [periplasm] + Ammonium [periplasm]

5. Nitrite Reductase (Menaquinole-8, periplasm)
   3 Menaquinol 8 [cytosol] + 2 H+ [periplasm] + Nitrite [periplasm] => 3 Menaquinone 8 [cytosol] + 2 H2O [periplasm] + Ammonium [periplasm]

Subsystem: Nitrogen metabolism